Organism: Zea mays
Source: MapMan bin assignment (MapMan store resource 537)

2S albumin (1):
LOC541927

2S globulin (5):
- LOC100285638 (chitinase 2)
- LOC100192522 (chitinase 1)
- LOC100281838 (chitinase 1)
- Zm00001d032946
- LOC100277930 (uncharacterized LOC100277930)

11S globulin family (5):
- LOC541640 (legumin 1)
- LOC542101 (legumin-like protein)
- LOC542653 (RmlC-like cupins superfamily protein)
- LOC100283693 (legumin-like protein)
- LOC541929 (legumin-like protein)

7S globulin family (4):
- LOC100280650 (uncharacterized LOC100280650)
- LOC542382 (globulin 2)
- LOC732801 (globulin 1)
- Zm00001d003801

MapMan bin: Protein homeostasis > protein storage > seed storage protein activities
Identifier: 19.5.1
Parent bin: Protein homeostasis > protein storage
Child terms with annotated genes: Protein homeostasis > protein storage > seed storage protein activities > 2S albumin seed storage protein (SESA) (1); Protein homeostasis > protein storage > seed storage protein activities > 2S globulin (5); Protein homeostasis > protein storage > seed storage protein activities > 11S globulin family (5); Protein homeostasis > protein storage > seed storage protein activities > 7S globulin family (4)
